A KEGG organism pathway
Organism: Arcobacter sp. L (Prokaryotes > Bacteria > Campylobacterota > Arcobacter)
Projected from a reference pathway through KEGG orthologs, so not all of it need apply to this organism.

## Genes
  ABLL_2506: phytanoyl-CoA dioxygenase [K00477; EC 1.14.11.18]
  ABLL_1920: long-chain-fatty-acid-CoA ligase [K01897; EC 6.2.1.3]
  ABLL_1391: isocitrate dehydrogenase [K00031; EC 1.1.1.42]
  ABLL_2032: catalase [K03781; EC 1.11.1.6]
  ABLL_2053: superoxide dismutase [K04564; EC 1.15.1.1]

The pathway described above: Peroxisome - Arcobacter sp. L
KEGG pathway arc04146
Class: Cellular Processes > Transport and catabolism
